# Protein processing in endoplasmic reticulum - Syntrophotalea carbinolica
KEGG pathway pca04141
Organism: Syntrophotalea carbinolica (Prokaryotes > Bacteria > Thermodesulfobacteriota > Syntrophotalea)
The steps and any description are KEGG's general ones. This genome's genes are matched to them by orthology.
Class: Genetic Information Processing > Folding, sorting and degradation

[Genes]
* htpG (Pcar_1764): heat shock protein Hsp90 [K04079]
* hspA-2 (Pcar_0357): ATP-independent chaperone, alpha-crystallin\/Hsp20 family [K13993]
* Pcar_0358: ATP-independent chaperone, alpha-crystallin\/Hsp20 family [K13993]
* Pcar_0369: ATP-independent chaperone, alpha-crystallin\/Hsp20 family [K13993]
